Polypeptide chain elongation in Cladophialophora carrionii

Class: Protein biosynthesis. Proteins placed by automatic annotation (unreviewed entries).

Member. Genes: TEF3 (CLCR_09493, A0A1C1CY62)
  ATP + H2O = ADP + phosphate + H(+) [RHEA:13065]
Other members. Genes: mef1 (CLCR_00806, A0A1C1D0Q8)
